# Cellular respiration > oxidative phosphorylation > cytochrome c oxidase complex > core components > component COX6a

Organism: Lotus japonicus
Source: MapMan bin assignment (PLAZA 5.0)

Genes assigned to this bin (1):
- Lj4g0010254

Identifier: 2.4.5.1.6
Parent bin: Cellular respiration > oxidative phosphorylation > cytochrome c oxidase complex > core components
